Malonyl-CoA biosynthesis in Nitrolancea hollandica Lb

Class: Lipid metabolism. Proteins placed by automatic annotation (unreviewed entries).

Sub-pathway: malonyl-CoA from acetyl-CoA
Step 1 of 1: biotin carboxylase (EC 6.3.4.14). Genes: accC (NITHO_280010, I4EGQ5)
  N(6)-biotinyl-L-lysyl-[protein] + hydrogencarbonate + ATP = N(6)-carboxybiotinyl-L-lysyl-[protein] + ADP + phosphate + H(+) [RHEA:13501]
Step 1 of 1: acetyl-CoA carboxytransferase (EC 2.1.3.15). Genes: accA (NITHO_1870002, I4EEJ8), accD (NITHO_1870003, I4EEJ9)
  N(6)-carboxybiotinyl-L-lysyl-[protein] + acetyl-CoA = N(6)-biotinyl-L-lysyl-[protein] + malonyl-CoA [RHEA:54728]
